Organism: Legionella santicrucis. Proteins placed by automatic annotation (unreviewed entries).

Member: pyruvate, water dikinase (EC 2.7.9.2). Genes: ppsA (Lsan_1320, A0A0W0Z3R2)
  pyruvate + ATP + H2O = phosphoenolpyruvate + AMP + phosphate + 2 H(+) [RHEA:11364]
Member: glucose-6-phosphate isomerase (EC 5.3.1.9). Genes: pgi (Lsan_0227, A0A0W0ZLW8)
  alpha-D-glucose 6-phosphate = beta-D-fructose 6-phosphate [RHEA:11816]
Member: triose-phosphate isomerase (EC 5.3.1.1). Genes: tpi (Lsan_0787, A0A0W0Z8E8)
  D-glyceraldehyde 3-phosphate = dihydroxyacetone phosphate [RHEA:18585]

Pathway: gluconeogenesis (carbohydrate biosynthesis) in Legionella santicrucis.
